# Chromatin organisation > nucleosome remodeling > CHD chromatin remodeling activities > CHD1-type chromatin remodeling factor (CHR5)

Organism: Cucumis sativus
Source: MapMan bin assignment (MapMan store resource 536)

Genes assigned to this bin (1):
- csav3_6g039100

Identifier: 12.4.7.1
Parent bin: Chromatin organisation > nucleosome remodeling > CHD chromatin remodeling activities
